One subsystem of EMBL GEMs Thermotalea metallivorans B2 1, a genome-scale metabolic model of Thermotalea metallivorans B2 1: 55 reactions and 2 genes.
The model file names no subsystems; reactions are grouped by the subsystem or pathway that their identifiers have in BiGG, VMH, KEGG or MetaCyc, so a group may be only a fragment of its pathway.

- (S)-Propane-1,2-diol [extracellular space] <=> (S)-Propane-1,2-diol [periplasm]. (S)-Propane-1,2-diol transport via diffusion (extracellular to periplasm), no gene assigned.
- Acetate [extracellular space] <=> Acetate [periplasm]. Acetate transport via diffusion (extracellular to periplasm), encoded by WP_068556107.1.
- Adenine [extracellular space] <=> Adenine [periplasm]. Adenine transport via diffusion (extracellular to periplasm), no gene assigned.
- L-Aspartate [extracellular space] <=> L-Aspartate [periplasm]. L-aspartate transport via diffusion (extracellular to periplasm), no gene assigned.
- Butyrate (n-C4:0) [extracellular space] <=> Butyrate (n-C4:0) [periplasm]. Butyrate transport via diffusion (extracellular to periplasm), encoded by WP_068556107.1.
- Calcium [extracellular space] <=> Calcium [periplasm]. Calcium (Ca+2) transport via diffusion (extracellular to periplasm) (EC 3.6.3.8), encoded by WP_068556107.1.
- Cadmium [extracellular space] <=> Cadmium [periplasm]. Cadmium (Cd+2) transport via diffusion (extracellular to periplasm), encoded by WP_068556107.1.
- Choline [extracellular space] <=> Choline [periplasm]. Choline transport via diffusion (extracellular to periplasm), no gene assigned.
- Cellobiose [extracellular space] <=> Cellobiose [periplasm]. Cellobiose transport transport via diffusion extracellular to periplasm, encoded by WP_068556955.1.
- Cellobiose [periplasm] => Cellobiose [cytosol]. Cellobiose transport via permease, no gene assigned.
- Chloride [extracellular space] <=> Chloride [periplasm]. Chloride (Cl-1) transport via diffusion (extracellular to periplasm), encoded by WP_068556107.1.
- CO2 [extracellular space] <=> CO2 [periplasm]. CO2 transport via diffusion (extracellular to periplasm), encoded by WP_068556107.1.
- Co2+ [extracellular space] <=> Co2+ [periplasm]. Cobalt (Co+2) transport via diffusion (extracellular to periplasm), encoded by WP_068556107.1.
- Cu2+ [extracellular space] <=> Cu2+ [periplasm]. Copper (Cu+2) transport via diffusion (extracellular to periplasm), encoded by WP_068556107.1.
- Cu+ [extracellular space] <=> Cu+ [periplasm]. Copper (Cu+1) transport via diffusion (extracellular to periplasm), encoded by WP_068556107.1.
- L-Cysteine [extracellular space] <=> L-Cysteine [periplasm]. L-cysteine transport via diffusion (extracellular to periplasm), no gene assigned.
- D Arabinose [extracellular space] <=> D Arabinose [periplasm]. D-arabinose transport via diffusion (extracellular to periplasm), encoded by WP_068556955.1.
- Ethanol [extracellular space] <=> Ethanol [periplasm]. Ethanol transport via diffusion (extracellular to periplasm), encoded by WP_068556107.1.
- Fe2+ [extracellular space] <=> Fe2+ [periplasm]. Iron (II) transport via diffusion (extracellular to periplasm), encoded by WP_068556107.1.
- Fe3+ [extracellular space] <=> Fe3+ [periplasm]. Iron (III) transport via diffusion (extracellular to periplasm), encoded by WP_068556107.1.
- Formate [extracellular space] <=> Formate [periplasm]. Formate transport via diffusion (extracellular to periplasm), encoded by WP_068556107.1.
- D-Fructose [extracellular space] <=> D-Fructose [periplasm]. D-fructose transport via diffusion (extracellular to periplasm), no gene assigned.
- Sn-Glycero-3-phosphoethanolamine [extracellular space] <=> Sn-Glycero-3-phosphoethanolamine [periplasm]. Glycero-3-phosphoethanolamine transport via diffusion (extracellular to periplasm), no gene assigned.
- Glycerophosphoglycerol [extracellular space] <=> Glycerophosphoglycerol [periplasm]. Glycerophoglycerol transport via diffusion (extracellular to periplasm), no gene assigned.
- D-Glucuronate [extracellular space] <=> D-Glucuronate [periplasm]. D-glucuronat transport via diffusion (extracellular to periplasm), encoded by WP_068556107.1.
- D-Glyceraldehyde [extracellular space] <=> D-Glyceraldehyde [periplasm]. Glyceraldehyde transport via diffusion (extracellular to periplasm), no gene assigned.
- Glycerol [extracellular space] <=> Glycerol [periplasm]. Glycerol transport via diffusion (extracellular to periplasm), encoded by WP_068556107.1.
- H2O [extracellular space] <=> H2O [periplasm]. H2O transport via diffusion (extracellular to periplasm), encoded by WP_068556107.1 (can also be spontaneous).
- H2 [extracellular space] <=> H2 [periplasm]. Hydrogen transport via diffusion (extracellular to periplasm), encoded by WP_068556107.1.
- H+ [extracellular space] <=> H+ [periplasm]. Proton transport via diffusion (extracellular to periplasm), encoded by WP_068556107.1.
- Hypoxanthine [extracellular space] <=> Hypoxanthine [periplasm]. Hypoxanthine transport via diffusion (extracellular to periplasm), encoded by WP_068556107.1.
- L-Isoleucine [extracellular space] <=> L-Isoleucine [periplasm]. L-isoleucine transport via diffusion (extracellular to periplasm), encoded by WP_068556107.1.
- Indole [extracellular space] <=> Indole [periplasm]. Indole transport via diffusion (extracellular to periplasm), no gene assigned.
- L-alanine-L-glutamate [extracellular space] <=> L-alanine-L-glutamate [periplasm]. L-alanyl-L-glutamate transport via diffusion (extracellular to periplasm), no gene assigned.
- L-Leucine [extracellular space] <=> L-Leucine [periplasm]. L-leucine transport via diffusion (extracellular to periplasm), encoded by WP_068556107.1.
- Melibiose [extracellular space] <=> Melibiose [periplasm]. Melibiose transport via diffusion (extracellular to periplasm), no gene assigned.
- Methanol [extracellular space] <=> Methanol [periplasm]. Methanol transport via diffusion (extracellular to periplasm), encoded by WP_068556107.1.
- Magnesium [extracellular space] <=> Magnesium [periplasm]. Magnesium (Mg+2) transport via diffusion (extracellular to periplasm), encoded by WP_068556107.1.
- Mn2+ [extracellular space] <=> Mn2+ [periplasm]. Manganese (Mn+2) transport via diffusion (extracellular to periplasm), encoded by WP_068556107.1.
- Molybdate [extracellular space] <=> Molybdate [periplasm]. Molybdate transport via diffusion (extracellular to periplasm), encoded by WP_068556107.1.
- Sodium [extracellular space] <=> Sodium [periplasm]. Sodium transport via diffusion (extracellular to periplasm), encoded by WP_068556107.1.
- Ammonium [extracellular space] <=> Ammonium [periplasm]. Ammonia transport via diffusion (extracellular to periplasm), encoded by WP_068556107.1 (can also be spontaneous).
- Nickel [extracellular space] <=> Nickel [periplasm]. Nickel transport via diffusion (extracellular to periplasm), encoded by WP_068556107.1.
- Nitrite [extracellular space] <=> Nitrite [periplasm]. Nitrite transport via diffusion (extracellular to periplasm), encoded by WP_068556107.1.
- Nitrate [extracellular space] <=> Nitrate [periplasm]. Nitrate transport via diffusion (extracellular to periplasm), encoded by WP_068556107.1.
- Phosphate [extracellular space] <=> Phosphate [periplasm]. Phosphate transport via diffusion (extracellular to periplasm), encoded by WP_068556107.1.
- Propionate (n-C3:0) [extracellular space] <=> Propionate (n-C3:0) [periplasm]. Propionate transport via diffusion, encoded by WP_068556107.1.
- Pyruvate [extracellular space] <=> Pyruvate [periplasm]. Pyruvate transport via diffusion (extracellular to periplasm), encoded by WP_068556107.1.
- Raffinose [extracellular space] <=> Raffinose [periplasm]. Raffinose transport transport via diffusion extracellular to periplasm, encoded by WP_068556955.1.
- L-Serine [extracellular space] <=> L-Serine [periplasm]. L-serine transport via diffusion (extracellular to periplasm), no gene assigned.
- Sulfate [extracellular space] <=> Sulfate [periplasm]. Sulfate transport via diffusion (extracellular to periplasm), encoded by WP_068556107.1.
- Sucrose [extracellular space] <=> Sucrose [periplasm]. Sucrose transport transport via diffusion (extracellular to periplasm), no gene assigned.
- L-Threonine [extracellular space] <=> L-Threonine [periplasm]. L-threonine transport via diffusion (extracellular to periplasm), no gene assigned.
- L-Valine [extracellular space] <=> L-Valine [periplasm]. L-valine transport via diffusion (extracellular to periplasm), encoded by WP_068556107.1.
- Zinc [extracellular space] <=> Zinc [periplasm]. Zinc (Zn+2) transport via diffusion (extracellular to periplasm), encoded by WP_068556107.1.

Genes: WP_068556107.1, WP_068556955.1

Subsystem: Transport, Outer Membrane Porin